Biosynthesis of siderophore group nonribosomal peptides in Burkholderia sp. (strain 383)
Subsystem of Path2Models BMID000000141402, a genome-scale metabolic model of Burkholderia sp. (strain 383). It holds 4 reactions and 7 genes.
The model assigns no subsystems; reactions are grouped by the KEGG pathway of their KEGG reaction, so a group may be only a fragment of its pathway. Arrows are two-way because the pipeline did not curate directions.

- chorismate(2-) <=> isochorismate(2-) in the intracellular. chorismate hydroxymutase (EC 5.4.4.2, 5.4.99.6), encoded by Bcep18194_B0667 or MetaCyc_GHLS_4085_MONOMER.
- pyruvate + salicylate <=> isochorismate(2-) in the intracellular. isochorismate pyruvate-lyase (salicylate-forming) (EC 4.2.99.21), encoded by Bcep18194_B0668 or MetaCyc_GHLS_4086_MONOMER.
- H2O + isochorismate(2-) <=> 2,3-dihydroxy-2,3-dihydrobenzoate + pyruvate in the intracellular. Isochorismate pyruvate-hydrolase (EC 3.3.2.1), encoded by MetaCyc_GHLS_4691_MONOMER or MetaCyc_GHLS_4988_MONOMER.
- H(+) + NADH(2-) + 2,3-dihydroxybenzoate <=> 2,3-dihydroxy-2,3-dihydrobenzoate + NAD(+) in the intracellular. 2,3-dihydro-2,3-dihydroxybenzoate:NAD+ oxidoreductase (EC 1.3.1.28), encoded by MetaCyc_GHLS_6824_MONOMER.

Genes: Bcep18194_B0667, MetaCyc_GHLS_4085_MONOMER, Bcep18194_B0668, MetaCyc_GHLS_4086_MONOMER, MetaCyc_GHLS_6824_MONOMER, MetaCyc_GHLS_4691_MONOMER, MetaCyc_GHLS_4988_MONOMER